C5-branched dibasic acid metabolism in Haemonchus contortus
Subsystem of Haecon_GEMv08 (haecon-GEM), a genome-scale metabolic model of Haemonchus contortus. It holds 8 reactions and 6 genes.

reaction | equation | compartment | EC | gene rule | PMID
Itaconate:CoA ligase (GDP-forming) | CoA + GTP + itaconate ⇌ GDP + itaconyl-CoA + Pi | mitochondria | - | ((V3C99_000877 or V3C99_007948) and V3C99_009232) or ((V3C99_000877 or V3C99_007948) and V3C99_010971) | -
Itaconate:CoA ligase (ADP-forming) | ADP + itaconyl-CoA + Pi ⇌ ATP + CoA + itaconate | mitochondria | - | ((V3C99_000877 or V3C99_007948) and V3C99_009232) or ((V3C99_000877 or V3C99_007948) and V3C99_010971) | -
(3S)-citramalyl-CoA hydro-lyase (itaconyl-CoA-forming) | H2O + itaconyl-CoA → (3S)-citramalyl-CoA | mitochondria | - | V3C99_008624 | 29056341
MAR08665 | (3S)-citramalyl-CoA ⇌ H2O + mesaconyl-CoA | mitochondria | - | - | -
MAR08667 | ADP + mesaconyl-CoA + Pi ⇌ ATP + CoA + mesaconate | mitochondria | - | ((V3C99_000877 or V3C99_007948) and V3C99_009232) or ((V3C99_000877 or V3C99_007948) and V3C99_010971) | -
MAR08668 | CoA + GTP + mesaconate ⇌ GDP + mesaconyl-CoA + Pi | mitochondria | - | ((V3C99_000877 or V3C99_007948) and V3C99_009232) or ((V3C99_000877 or V3C99_007948) and V3C99_010971) | -
MAR08669 | H2O + mesaconyl-CoA → acetyl-CoA + pyruvate | mitochondria | - | - | -
(3S)-citramalyl-CoA pyruvate-lyase (acetyl-CoA-forming) | (3S)-citramalyl-CoA → acetyl-CoA + pyruvate | mitochondria | - | V3C99_016103 | 24334609